Protoporphyrin-IX biosynthesis in Metabacillus idriensis

Class: Porphyrin-containing compound metabolism. Proteins placed by automatic annotation (unreviewed entries).

Sub-pathway: 5-aminolevulinate from L-glutamyl-tRNA(Glu)
Step 1 of 2: glutamyl-tRNA reductase (EC 1.2.1.70). Genes: hemA (GJU41_23935, A0A6I2MMH0)
  (S)-4-amino-5-oxopentanoate + tRNA(Glu) + NADP(+) = L-glutamyl-tRNA(Glu) + NADPH + H(+) [RHEA:12344]
Step 2 of 2: glutamate-1-semialdehyde 2,1-aminomutase (EC 5.4.3.8). Genes: hemL (GJU41_13035, A0A6I2M9L8), hemL (GJU41_23960, A0A6I2MF36)
  (S)-4-amino-5-oxopentanoate = 5-aminolevulinate [RHEA:14265]

Sub-pathway: coproporphyrinogen-III from 5-aminolevulinate
Step 1 of 4: porphobilinogen synthase (EC 4.2.1.24). Genes: hemB (GJU41_23955, A0A6I2MIR9)
  2 5-aminolevulinate = porphobilinogen + 2 H2O + H(+) [RHEA:24064]
Step 3 of 4: uroporphyrinogen-III synthase (EC 4.2.1.75). Genes: GJU41_23950 (A0A6I2MIV3)
  hydroxymethylbilane = uroporphyrinogen III + H2O [RHEA:18965]
Step 4 of 4: uroporphyrinogen decarboxylase (EC 4.1.1.37). Genes: hemE (GJU41_01370, A0A6I2M4X6)
  uroporphyrinogen III + 4 H(+) = coproporphyrinogen III + 4 CO2 [RHEA:19865]
